Organism: Candidatus Korarchaeum cryptofilum OPF8. Proteins placed by automatic annotation (unreviewed entries).

Other members. Genes: Kcr_0562 (B1L4D6)

Pathway: menaquinone biosynthesis (quinol/quinone metabolism) in Candidatus Korarchaeum cryptofilum OPF8.
